# Photosynthesis > photophosphorylation > chlororespiration > NADH dehydrogenase-like (NDH) complex > assembly and maintenance > Cpn60 chaperonin heterodimer > subunit beta

Organism: Oryza sativa Japonica Group
Source: MapMan bin assignment (MapMan store resource 541)

Genes assigned to this bin (3):
- chrsy.fgenesh.mrna.28
- LOC4327993 (ruBisCO large subunit-binding protein subunit beta, chloroplastic)
- LOC4339910 (ruBisCO large subunit-binding protein subunit beta, chloroplastic)

Identifier: 1.1.8.1.6.2.2
Parent bin: Photosynthesis > photophosphorylation > chlororespiration > NADH dehydrogenase-like (NDH) complex > assembly and maintenance > Cpn60 chaperonin heterodimer
